Pathway: Novobiocin biosynthesis - Xenorhabdus sp. TH1
KEGG pathway xet00401
Organism: Xenorhabdus sp. TH1 (Prokaryotes > Bacteria > Enterobacteria > Xenorhabdus)
Projected from a reference pathway through KEGG orthologs, so not all of it need apply to this organism.
Only part of this genome's gene assignments is listed here.
Class: Metabolism > Biosynthesis of other secondary metabolites

Reactions
- L-Tyrosine <=> 3-(4-Hydroxyphenyl)pyruvate. L-Tyrosine + 2-Oxoglutarate <=> 3-(4-Hydroxyphenyl)pyruvate + L-Glutamate (R00734, EC 2.6.1.9). Catalysed by histidinol-phosphate aminotransferase: hisC (WDV74_10775).
- Prephenate => 3-(4-Hydroxyphenyl)pyruvate. Prephenate + NAD+ <=> 3-(4-Hydroxyphenyl)pyruvate + CO2 + NADH + H+ (R01728, EC 1.3.1.12). Catalysed by chorismate mutase / prephenate dehydrogenase: tyrA (WDV74_11750).
